Pectin degradation in Triticum aestivum

Class: Glycan metabolism. Proteins placed by automatic annotation (unreviewed entries).

Sub-pathway: 2-dehydro-3-deoxy-D-gluconate from pectin
Step 1 of 5: pectinesterase (EC 3.1.1.11). Genes: TraesCS3B02G354300 (A0A077RVZ8), LOC123053364 (A0A1D5US90), LOC123051517 (A0A1D5UXP9), LOC123048853 (A0A1D5V2X1), LOC123053297 (A0A3B5Y1T8), LOC123056567 (A0A3B5Y259), LOC123063560 (A0A3B5Y4V1), LOC123093090 (A0A3B5YZ46), LOC123129495 (A0A3B5YZ68), LOC123140703 (A0A3B5Z1V5), LOC123149993 (A0A3B5Z673), LOC123181764 (A0A3B5ZVI1), LOC123170029 (A0A3B5ZW58), LOC123182672 (A0A3B5ZZG0), LOC123179729 (A0A3B6A2Q5), LOC123184654 (A0A3B6ARW3), LOC123184854 (A0A3B6ASS5), LOC123187506 (A0A3B6ATB5), LOC123184855 (A0A3B6ATC8), LOC123184693 (A0A3B6ATD5), LOC123187990 (A0A3B6AUL4), LOC123189271 (A0A3B6AZ23), LOC123185569 (A0A3B6B1M5), LOC123190124 (A0A3B6B2R6), TraesCS2A02G521900 (A0A3B6B707), LOC123040524 (A0A3B6BZP3), LOC123043641 (A0A3B6C028), LOC123043716 (A0A3B6C084), LOC123040716 (A0A3B6C0N8), LOC123040711 (A0A3B6C0S7), LOC123040715 (A0A3B6C0T1), LOC123040710 (A0A3B6C102), LOC123040714 (A0A3B6C107), TraesCS2B02G159400 (A0A3B6C1N6), LOC123044251 (A0A3B6C2M7), LOC123040709 (A0A3B6C3B2), TraesCS2B02G159300 (A0A3B6C3Z2), LOC123045516 (A0A3B6C7L9), LOC123041485 (A0A3B6C843), LOC123054238 (A0A3B6CB93), TraesCS2B02G551400 (A0A3B6CF92), TraesCS2D02G090400 (A0A3B6D6V0), LOC123051443 (A0A3B6D741), TraesCS2D02G120800 (A0A3B6D788), TraesCS2D02G120900 (A0A3B6D7K4), LOC123051576 (A0A3B6D7N7), LOC123048767 (A0A3B6D7S1), LOC123048770 (A0A3B6D7S7), LOC123052130 (A0A3B6D9M1), LOC123048771 (A0A3B6DAZ6), TraesCS2D02G137800 (A0A3B6DBG4), LOC123049467 (A0A3B6DEA8), TraesCS2D02G409900 (A0A3B6DHZ0), TraesCS2D02G317900 (A0A3B6DI76), LOC123054982 (A0A3B6DLT6), TraesCS2D02G523700 (A0A3B6DMP8), LOC123058241 (A0A3B6EEB4), LOC123058392 (A0A3B6EK94), LOC123062279 (A0A3B6EM68), LOC123059673 (A0A3B6ER94), LOC123065308 (A0A3B6FPE6), LOC123065460 (A0A3B6FRK6), TraesCS3D02G224400 (A0A3B6GRS4), TraesCS3D02G180200 (A0A3B6GUT3), LOC123079412 (A0A3B6H032), LOC123076431 (A0A3B6H337), LOC123075943 (A0A3B6H477), LOC123084851 (A0A3B6HQX3), TraesCS4A02G116700 (A0A3B6HSN7), LOC123082047 (A0A3B6HWF3), TraesCS4A02G251700 (A0A3B6HXS1), TraesCS4A02G338100 (A0A3B6I0Q5), LOC123094899 (A0A3B6IRJ8), LOC123093241 (A0A3B6IT54), LOC123096823 (A0A3B6JGZ1), LOC123097716 (A0A3B6JKV8), LOC123098502 (A0A3B6JL86), LOC123102557 (A0A3B6KCP8), LOC123102195 (A0A3B6KD80), LOC123107071 (A0A3B6KJE9), LOC123108079 (A0A3B6KRF6), LOC123110361 (A0A3B6LEJ3), TraesCS5B02G092700 (A0A3B6LG09), LOC123116199 (A0A3B6LMB1), LOC123117278 (A0A3B6LVM8), LOC123119383 (A0A3B6MKM8), LOC123119747 (A0A3B6MML1), LOC123124823 (A0A3B6MSD1), LOC123125814 (A0A3B6MYN3), LOC123128666 (A0A3B6NTI3), LOC123128720 (A0A3B6NTR7), LOC123128667 (A0A3B6NV56), LOC123134342 (A0A3B6PLZ3), LOC123134748 (A0A3B6PQH6), LOC123138926 (A0A3B6PQS4), TraesCS6B02G375900 (A0A3B6PR56), LOC123145798 (A0A3B6QJ49), LOC123145802 (A0A3B6QLM8), LOC123145849 (A0A3B6QLW8), LOC123149412 (A0A3B6RDP8), LOC123147599 (A0A3B6RHB2), LOC123160868 (A0A3B6SAB6), LOC123157567 (A0A3B6SD89), LOC123159520 (A0A3B6SEJ6), LOC123168525 (A0A3B6TE14), TraesCS7D02G317100 (A0A3B6TL63), TraesCSU02G067500 (A0A3B6UAS0), LOC123067016 (A0A9R1FRK9)
  [(1->4)-alpha-D-galacturonosyl methyl ester](n) + n H2O = [(1->4)-alpha-D-galacturonosyl](n) + n methanol + n H(+) [RHEA:22380]

Not placed at a step:
Other members. Genes: LOC123048910 (W4ZTR0), LOC123051018 (A0A1D5V059), LOC123044722 (A0A3B5XYU7), TraesCS1B02G161000 (A0A3B5YW82), LOC123181346 (A0A3B5ZTD0), LOC123180958 (A0A3B5ZTL0), LOC123186967 (A0A3B6AP25), TraesCS2A02G091500 (A0A3B6ARU9), LOC123043123 (A0A3B6BX03), TraesCS2B02G139600 (A0A3B6C0N2), TraesCS2D02G121200 (A0A3B6D825), TraesCS3A02G320900 (A0A3B6ELZ7), LOC123058756 (A0A3B6EQ27), LOC123065754 (A0A3B6FQG6), LOC123065891 (A0A3B6FWD7), LOC123074828 (A0A3B6GV88), LOC123074951 (A0A3B6GXV1), TraesCS4A02G385700 (A0A3B6I0K9), LOC123107996 (A0A3B6KR58), LOC123126155 (A0A3B6N0Y3), LOC123129530 (A0A3B6NN01), LOC123127312 (A0A3B6NPC9), LOC123136954 (A0A3B6PKI3), LOC123133914 (A0A3B6PKT3), LOC123144374 (A0A3B6QDX2), LOC123141293 (A0A3B6QE70), TraesCS6D02G371800 (A0A3B6QNX6), LOC123150578 (A0A3B6R941), LOC123150371 (A0A3B6RAQ6), LOC123151851 (A0A3B6RJ26), LOC123167261 (A0A3B6SMJ1), TraesCS7D02G356700 (A0A3B6THC9), LOC123165570 (A0A3B6TLD3), A0A481S2L0
